Glycine biosynthesis in Actinopolyspora mzabensis

Class: Amino-acid biosynthesis. Proteins placed by automatic annotation (unreviewed entries).

Sub-pathway: glycine from L-serine
Step 1 of 1: glycine hydroxymethyltransferase (EC 2.1.2.1). Genes: glyA (SAMN04487820_104177, A0A1G8Z2P2)
  (6R)-5,10-methylene-5,6,7,8-tetrahydrofolate + glycine + H2O = (6S)-5,6,7,8-tetrahydrofolate + L-serine [RHEA:15481]
